Organism: Solanum lycopersicum
Source: MapMan bin assignment (PLAZA 5.0)

Control (101):
LOC101265619, Solyc03g120440.3, LOC101248768, LOC101258635, LOC101244053, Solyc03g071710.1, LOC101252821, LOC101248769, Solyc02g061650.3, sig1, LOC101253215, krp3, Solyc01g112180.4, LOC101250904, LOC101268768, Solyc06g074010.3, cdc2A-2, Solyc02g064900.3, LOC101253308, DP1, Solyc11g010460.3, LOC101259630, LOC101258279, cdkB1, cycD3,
LOC543746, LOC101250843, Solyc03g006670.4, LOC543730, CycA3, CycA2, CycB2, Solyc09g065200.4, LOC101259523, LOC101248452, LOC101255776, LOC101251921, Solyc08g066330.3, LOC101265894, Solyc02g060605.1, Solyc06g076310.1, LOC101260979, LOC101248386, Solyc09g010730.1, LOC101257383, LOC101259393, LOC101257136, CycA1, LOC101255181, LOC101268514,
Solyc04g008070.3, LOC101267465, LOC101248088, LOC101252599, Solyc12g027870.1, LOC101246966, wee1, Solyc01g098930.3, LOC101243868, RBR1, LOC101249098, LOC101267447, cycd3c2, Solyc03g044480.3, Solyc04g077880.1, LOC101252849, Solyc09g061280.4, Solyc06g076060.1, cycd3c3, Solyc05g053050.1, cdkB2, Solyc12g007180.2, Solyc10g086450.1, CDKC, LOC101258929,
Solyc05g014760.3, LOC101258257, Solyc07g066660.4, Solyc11g007860.1, LOC101267520, krp1, LOC101258371, LOC101265115, LOC101259362, Solyc11g066000.1, Solyc09g010670.4, LOC101260027, LOC101258485, LOC101264581, LOC101258748, LOC101263411, LOC101268219, LOC101250674, krp4, Solyc09g010980.1, LOC101249204, LOC109118722, CYCB1-2, LOC101248793, LOC101249902,
LOC101259901

DNA replication (84):
LOC101252021, Solyc11g028330.2, LOC101246932, Solyc11g028340.3, pcna, LOC101252143, LOC101266715, LOC101254874, LOC101255981, Solyc11g005690.3, LOC101265438, LOC101255149, LOC101244526, Solyc01g006140.4, LOC101243681, TBP1, LOC101250733, LOC101252841, LOC101254055, LOC101264324, LOC101267918, LOC101264020, LOC101268250, Solyc12g036030.1, LOC101265674,
LOC101258564, Solyc11g069850.3, LOC101253010, LOC101247031, LOC101258292, LOC101262116, LOC101260506, Solyc01g107630.4, LOC101263928, RPA32b, LOC101268826, LOC101253450, LOC101262281, Solyc05g012940.4, Solyc11g028350.1, LOC101245372, LOC101264215, LOC101248303, LOC101257187, Solyc03g121990.4, Solyc06g050200.2, LOC101265731, TOP6A, LOC101249010, Solyc10g080300.1,
LOC101264867, LOC101244042, Solyc01g020220.3, Solyc10g081210.3, Solyc01g105520.3, LOC101265931, LOC101244828, LOC101259439, LOC101268807, LOC101255870, LOC101258997, LOC101252503, LOC101255630, LOC101260082, LOC101268308, LOC101254462, Solyc11g067140.2, DNApolalpha, LOC101250913, LOC101260396, LOC101259745, LOC101256302, LOC101256637, LOC101261043, LOC101249620,
LOC101243636, LOC101265389, RPA32a, Solyc11g028310.3, LOC101250867, LOC101249468, Solyc03g006420.4, LOC101257594, LOC101255102

Mitosis and meiosis (146):
ccs52A, cdc20-1, LOC100134876, LOC101243993, LOC101244477, LOC101244602, LOC101244883, LOC101244926, LOC101245268, LOC101245362, LOC101246051, LOC101246265, LOC101248457, LOC101249025, LOC101249677, LOC101250313, LOC101250913, LOC101251522, LOC101252136, LOC101252346, LOC101252378, LOC101252998, LOC101253457, LOC101254292, LOC101254834,
LOC101255123, LOC101255653, LOC101255870, LOC101256382, LOC101256656, LOC101256714, LOC101256852, LOC101257469, LOC101257937, LOC101258067, LOC101258510, LOC101258653, LOC101258812, LOC101258824, LOC101259220, LOC101259439, LOC101260043, LOC101260076, LOC101260121, LOC101260147, LOC101260195, LOC101260217, LOC101260456, LOC101260519, LOC101260628,
LOC101260706, LOC101260831, LOC101260876, LOC101260887, LOC101260976, LOC101261453, LOC101261484, LOC101261508, LOC101261635, LOC101261853, LOC101261911, LOC101261990, LOC101262302, LOC101262585, LOC101262887, LOC101262968, LOC101263336, LOC101263947, LOC101264090, LOC101264194, LOC101264254, LOC101264280, LOC101264796, LOC101265401, LOC101265455,
LOC101265749, LOC101265872, LOC101266186, LOC101266559, LOC101266605, LOC101266688, LOC101266808, LOC101266983, LOC101266989, LOC101267195, LOC101267650, LOC101267681, LOC101268581, LOC101268839, LOC104648382, LOC104648544, LOC104649437, LOC543949, RPA32a, RPA32b, Solyc01g007160.4, Solyc01g066820.4, Solyc01g068340.3, Solyc01g068350.3, Solyc01g086930.4,
Solyc01g104520.3, Solyc01g110330.3, Solyc02g050200.2, Solyc02g050210.2, Solyc02g078280.3, Solyc02g078290.4, Solyc02g081520.3, Solyc02g086540.3, Solyc02g086580.4, Solyc03g061600.4, Solyc03g093250.2, Solyc03g093260.3, Solyc03g093370.2, Solyc03g097400.1, Solyc03g114040.3, Solyc03g116440.3, Solyc03g116930.3, Solyc03g117010.4, Solyc04g074120.4, Solyc05g013360.3, Solyc05g015370.3, Solyc05g026510.4, Solyc05g050960.4, Solyc06g048460.2, Solyc06g051040.4,
Solyc06g060350.4, Solyc06g065620.2, Solyc06g072690.3, Solyc06g072830.4, Solyc06g073780.4, Solyc06g074860.2, Solyc06g074870.3, Solyc06g082320.4, Solyc07g005790.4, Solyc07g005800.2, Solyc07g054400.3, Solyc08g067190.4, Solyc09g082790.4, Solyc09g098370.4, Solyc10g018530.2, Solyc10g081210.3, Solyc11g011560.3, Solyc11g013240.3, Solyc11g020760.3, Solyc12g076350.2, Solyc12g099510.3

Cytokinesis (96):
LOC101055514 LOC101243777 LOC101244001 LOC101244115 LOC101244294 LOC101244516 LOC101244605 LOC101244770 LOC101244930 LOC101245028 LOC101245174 LOC101245189 LOC101245471 LOC101245881 LOC101246142 LOC101246993 LOC101247640 LOC101247654 LOC101247935 LOC101248633 LOC101249033 LOC101249258 LOC101249577 LOC101251723 LOC101251925
LOC101252023 LOC101252290 LOC101252761 LOC101252803 LOC101252950 LOC101253164 LOC101253216 LOC101253746 LOC101253887 LOC101255422 LOC101255798 LOC101255902 LOC101256372 LOC101256617 LOC101257003 LOC101258070 LOC101258089 LOC101258243 LOC101258313 LOC101258504 LOC101259081 LOC101259083 LOC101259405 LOC101259540 LOC101259877
LOC101260015 LOC101260250 LOC101260646 LOC101261167 LOC101261287 LOC101262660 LOC101262861 LOC101263097 LOC101263140 LOC101263666 LOC101263672 LOC101263791 LOC101264472 LOC101264612 LOC101265274 LOC101266805 LOC101267071 LOC101267244 LOC101268798 MAPK4 MAPK5 MAPK6 MAPK7 mek1 MKK3
MPK2 MPK3 mpka1;1 PP2Ac1 PP2Ac2 Solyc01g057320.3 Solyc01g091300.3 Solyc01g098980.4 Solyc02g030450.3 Solyc02g089050.4 Solyc02g090370.4 Solyc03g096890.3 Solyc04g007100.4 Solyc04g064810.4 Solyc04g076540.4 Solyc06g082740.3 Solyc11g069230.3 Solyc11g071730.3 Solyc12g005250.2 Solyc12g098180.3 TRM3/4

Organellar DNA replication (23):
- LOC101244412 (single-stranded DNA binding protein-like protein)
- LOC101244505 (uncharacterized LOC101244505)
- LOC101248941 (uncharacterized LOC101248941)
- LOC101250576 (DNA gyrase subunit B, chloroplastic/mitochondrial)
- LOC101251225 (DNA gyrase subunit A, chloroplastic/mitochondrial)
- LOC101252794 (DNA polymerase I B, chloroplastic/mitochondrial)
- LOC101253170 (uncharacterized LOC101253170)
- LOC101253926 (protein OSB2, chloroplastic)
- LOC101259907 (DNA repair RAD52-like protein 2, chloroplastic)
- LOC101260233 (DNA repair protein recA homolog 3, mitochondrial)
- LOC101261637 (DNA repair protein recA homolog 1, chloroplastic)
- LOC101261638 (DNA repair RAD52-like protein 1, mitochondrial)
- LOC101262086 (single-stranded DNA-binding protein, mitochondrial)
- LOC101263548 (single-stranded DNA-binding protein, mitochondrial)
- LOC101263651 (DNA repair protein recA homolog 2, mitochondrial)
- LOC101264117 (protein OSB1, mitochondrial-like)
- LOC101264171 (uncharacterized LOC101264171)
- LOC101264268 (twinkle homolog protein, chloroplastic/mitochondrial)
- MSH1 (DNA mismatch repair protein MSH1)
- Solyc01g008700.4
- Solyc05g008040.4
- Solyc11g044750.3
- WHY1 (DNA-binding protein WHY1)

Organelle division (47):
- LOC101259620 (plastid division protein CDP1, chloroplastic)
- Solyc10g079550.3
- LOC101254692 (uncharacterized LOC101254692)
- LOC101251987 (uncharacterized LOC101251987)
- LOC101263939 (dynamin-related protein 3B-like)
- LOC101247267 (dynamin-like protein ARC5)
- LOC101259915 (uncharacterized LOC101259915)
- LOC101253186 (cell division topological specificity factor homolog, chloroplastic)
- Solyc09g015130.4
- LOC101251282 (peroxisomal membrane protein 11A)
- LOC101255974 (mitochondrial fission 1 protein A)
- LOC101255803 (ylmG homolog protein 1-2, chloroplastic)
- LOC101261370 (plastid division protein PDV2)
- Solyc08g006600.4
- LOC101265865 (epimerase family protein SDR39U1 homolog, chloroplastic)
- Solyc09g010320.3
- LOC101255731 (probable transmembrane GTPase FZO-like, chloroplastic)
- LOC101261748 (peroxisomal membrane protein 11D)
- Solyc04g008880.4
- LOC543655 (uncharacterized LOC543655)
- Solyc07g062543.1
- LOC101252862 (uncharacterized LOC101252862)
- LOC108281121 (phospho-N-acetylmuramoyl-pentapeptide-transferase-like protein)
- Solyc12g014560.3
- LOC101260679 (cell division protein FtsZ homolog 2-1, chloroplastic)
- Solyc03g007500.4
- LOC101264487 (mitochondrial fission protein ELM1)
- Solyc07g032788.1
- Solyc10g007780.3
- LOC101266303 (septum site-determining protein minD homolog, chloroplastic)
- LOC104649147 (uncharacterized LOC104649147)
- Solyc08g078470.4
- LOC101264041 (protein MULTIPLE CHLOROPLAST DIVISION SITE 1)
- LOC101258779 (protein ACCUMULATION AND REPLICATION OF CHLOROPLASTS 3, chloroplastic)
- Solyc02g063180.4
- Solyc07g056370.3
- Solyc10g085400.3
- LOC101261060 (cell division protein FtsZ homolog 2-1, chloroplastic-like)
- Solyc11g013090.2
- Solyc03g007440.4
- Solyc02g063190.2
- LOC101055537 (Hop-interacting protein THI138)
- Solyc11g065100.3
- Solyc07g062547.1
- FtsZ1 (plastid-dividing ring protein)
- LOC101055525 (Hop-interacting protein THI044)
- LOC101259820 (peroxisomal membrane protein 11B)

Germline development (20):
LOC101249183, LOC101251028, LOC101251043, LOC101252808, LOC101263219, LOC101265076, LOC101266515, LOC101266990, LOC101268616, LOC104647135, LOC138339655, Solyc01g006810.4, Solyc01g066510.3, Solyc03g045080.3, Solyc06g072270.4, Solyc06g073890.3, Solyc08g080450.3, Solyc10g081710.2, Solyc11g005500.1, Solyc11g008630.3

MapMan bin: Cell cycle organisation
Identifier: 13
Child terms with annotated genes: Cell cycle organisation > cell cycle control (101); Cell cycle organisation > DNA replication (84); Cell cycle organisation > mitosis and meiosis (146); Cell cycle organisation > cytokinesis (96); Cell cycle organisation > organellar DNA replication (23); Cell cycle organisation > organelle division (47); Cell cycle organisation > germline development (20)
